Protein modification > phosphorylation > protein kinase (BUB)
Setaria italica, MapMan bin assignment (PLAZA 5.0)

Identifier: 18.4.8
Parent bin: Protein modification > phosphorylation

Genes assigned to this bin (1):
- Seita.2G326500
